Glutathione biosynthesis in Paludibacterium denitrificans

Class: Sulfur metabolism. Proteins placed by automatic annotation (unreviewed entries).

Sub-pathway: glutathione from L-cysteine and L-glutamate
Step 2 of 2: glutathione synthase (EC 6.3.2.3). Genes: gshB (GKE73_06610, A0A844G9A3)
  gamma-L-glutamyl-L-cysteine + glycine + ATP = glutathione + ADP + phosphate + H(+) [RHEA:13557]
